# Malaria - Eptesicus fuscus (big brown bat)
KEGG pathway efus05144
Organism: Eptesicus fuscus (big brown bat) (Eukaryotes > Animals > Mammals > Chiroptera)
Derived from the reference map by orthology, which does not show that the pathway is active here.
Class: Human Diseases > Infectious disease: parasitic

Plasmodium protozoa are parasites that account for malaria infection. Sporozoite forms of the parasite are injected by mosquito bites under the skin and are carried to the liver where they develop into the merozoite form. Sporozoite invasion of hepatocytes is mediated by parasite surface protein like CSP. Subsequent infection into red blood cells (RBCs) by merozoites causes malaria disease via aberrant cytokine production and sequestration of parasite-infected red blood cells (pRBCs) to host endothelium. Microvasculature sequestration in the brain brings about cerebral malaria that can results in death or persisting neurological impairment. PfEMP1 has been suggested as the key adhesive molecule of pRBCs.

Interactions and regulation (reference wiring, genes placed by orthology)
* TLR9 activates MYD88.
* TLR2/TLR4 activates MYD88.
* HGF activates MET.
* ITGAL/ITGB2 binds ICAM1.
* CD40LG binds CD40.

Genes
* TNF (103300478): tumor necrosis factor isoform X1 [K03156]
* CD40 (103301981): tumor necrosis factor receptor superfamily member 5 [K03160]
* CD40LG (103302105): CD40 ligand [K03161]
* CR1 (103297471): complement receptor type 1 [K04011]
* IL1B (103303246): interleukin-1 beta [K04519]
* LRP1 (103292454): prolow-density lipoprotein receptor-related protein 1 [K04550]
* THBS3 (103298897): thrombospondin-3 isoform X1 [K04659]
* COMP (103299530): cartilage oligomeric matrix protein [K04659]
* THBS2 (103299845): thrombospondin-2 isoform X1 [K04659]
* THBS4 (103305350): thrombospondin-4 [K04659]
* IFNG (103292513): interferon gamma [K04687]
* MYD88 (103298161): myeloid differentiation primary response protein MyD88 isoform X1 [K04729]
* MET (103295948): hepatocyte growth factor receptor [K05099; EC 2.7.10.1]
* IL6 (103292051): interleukin-6 [K05405]
* IL12A (103286786): interleukin-12 subunit alpha [K05406]
* CSF3 (103297192): granulocyte colony-stimulating factor isoform X2 [K05423]
* IL10 (103297476): interleukin-10 [K05443]
* HGF (103293251): hepatocyte growth factor [K05460]
* IL18 (103293786): interleukin-18 isoform X1 [K05482]
* ITGAL (103296258): integrin alpha-L [K05718]
* SDC1 (103283167): syndecan-1 isoform X1 [K06257]
* CD36 (103293278): platelet glycoprotein 4 [K06259]
* ITGB2 (103289773): integrin beta-2 [K06464]
* PECAM1 (103293246): platelet endothelial cell adhesion molecule isoform X1 [K06471]
* ICAM1 (103301176): intercellular adhesion molecule 1 [K06490]
* SELE (103296576): E-selectin isoform X1 [K06494]
* SELP (103296575): P-selectin [K06496]
* CD81 (103303270): CD81 antigen [K06508]
* VCAM1 (103291127): vascular cell adhesion protein 1 isoform X2 [K06527]
* ACKR1 (103297541): atypical chemokine receptor 1 isoform X2 [K06574]
* GYPC (103302376): glycophorin-C isoform X1 [K06576]
* 103285418: NKG2-D type II integral membrane protein isoform X1 [K06728]
* KLRK1 (129149728): NKG2-D type II integral membrane protein [K06728]
* 129150475: interleukin-8-like [K10030]
* CXCL8 (129150773): interleukin-8 [K10030]
* TLR2 (103288450): toll-like receptor 2 [K10159]
* TLR4 (103295671): toll-like receptor 4 [K10160]
* TLR9 (129147057): toll-like receptor 9 [K10161]
* TGFB1 (103284692): transforming growth factor beta-1 proprotein [K13375]
* TGFB2 (103293466): transforming growth factor beta-2 proprotein [K13376]
* TGFB3 (103283554): transforming growth factor beta-3 proprotein [K13377]
* 103300780: hemoglobin subunit alpha [K13822]
* 103303461: hemoglobin subunit beta-2 [K13823]
* 103303462: hemoglobin subunit beta-2 [K13823]
* 103291683: C-C motif chemokine 2 [K14624]
* SDC2 (103292326): syndecan-2 [K16336]
* THBS1 (103287300): thrombospondin-1 [K16857]
* 103285421: killer cell lectin-like receptor subfamily A [K23459]
